Organism: Haematospirillum jordaniae. Proteins placed by automatic annotation (unreviewed entries).

Sub-pathway: D-glyceraldehyde 3-phosphate and beta-D-fructose 6-phosphate from D-ribose 5-phosphate and D-xylulose 5-phosphate (non-oxidative stage)
Step 2 of 3: transaldolase (EC 2.2.1.2). Genes: tal (AY555_04805, A0A143DCY2)
  D-sedoheptulose 7-phosphate + D-glyceraldehyde 3-phosphate = D-erythrose 4-phosphate + beta-D-fructose 6-phosphate [RHEA:17053]

Sub-pathway: D-ribulose 5-phosphate from D-glucose 6-phosphate (oxidative stage)
Step 1 of 3: glucose-6-phosphate dehydrogenase (NADP(+)) (EC 1.1.1.49); glucose-6-phosphate dehydrogenase [NAD(P)(+)] (EC 1.1.1.363). Genes: zwf (AY555_11200, A0A145VTK7)
  D-glucose 6-phosphate + NADP(+) = 6-phospho-D-glucono-1,5-lactone + NADPH + H(+) [RHEA:15841]
Step 2 of 3: 6-phosphogluconolactonase (EC 3.1.1.31). Genes: pgl (AY555_11195, A0A145VS75)
  6-phospho-D-glucono-1,5-lactone + H2O = 6-phospho-D-gluconate + H(+) [RHEA:12556]

Pathway: pentose phosphate pathway (carbohydrate degradation) in Haematospirillum jordaniae.
